EMBL GEMs Anaplasma phagocytophilum str HZ: Reactions with no subsystem
Organism: Anaplasma phagocytophilum str HZ
6 reactions and 3 genes.

1. L-alanine dehydrogenase, EC 1.4.1.1
   H+ + Nicotinamide adenine dinucleotide - reduced + Ammonium + Pyruvate → L-Alanine + H2O + Nicotinamide adenine dinucleotide  (cytosol)

2. Biomass reaction
   0.000215957 10-Formyltetrahydrofolate + 0.497466 L-Alanine + 0.000215957 S-Adenosyl-L-methionine + 0.286451 L-Arginine + 0.233442 L-Asparagine + 0.233442 L-Aspartate + 52.4155 ATP + 0.00504062 Calcium + 0.00504062 Chloride + 0.000557809 Coenzyme A + 9.68419e-05 Co2+ + 0.129292 CTP + 0.000686609 Cu2+ + 0.0886878 L-Cysteine + 0.0253397 DATP + 0.0261638 DCTP + 0.0261638 DGTP + 0.0253397 DTTP + 0.000215957 Flavin adenine dinucleotide oxidized + 0.00650293 Fe2+ + 0.00756142 Fe3+ + 0.254849 L-Glutamine + 0.254849 L-Glutamate + 0.59329 Glycine + 0.208303 GTP + 47.0666 H2O + 0.0917461 L-Histidine + 0.281354 L-Isoleucine + 0.189029 Potassium + 0.436303 L-Leucine + 0.332324 L-Lysine + 0.148832 L-Methionine + 0.00840103 Magnesium + 0.000215957 5,10-Methylenetetrahydrofolate + 0.000669178 Mn2+ + 9.68419e-05 Menaquinol 8 + 0.00177318 Nicotinamide adenine dinucleotide + 0.000432883 Nicotinamide adenine dinucleotide phosphate + 0.179414 L-Phenylalanine + 0.214074 L-Proline + 0.000215957 Pyridoxal 5'-phosphate + 0.000215957 Riboflavin + 0.208977 L-Serine + 0.004201 Sulfate + 0.000215957 5,6,7,8-Tetrahydrofolate + 0.000215957 Thiamine diphosphate + 0.245675 L-Threonine + 0.0550478 L-Tryptophan + 0.133541 L-Tyrosine + 0.0968419 Undecaprenyl-diphospho-N-acetylmuramoyl-(N-acetylglucosamine)-L-ala-D-glu-meso-2,6-diaminopimeloyl-D-ala-D-ala + 0.139553 UTP + 0.409798 L-Valine + 0.000330231 Zinc → 52.2462 ADP + 52.2462 H+ + 52.242 Phosphate + 0.749462 Diphosphate  (cytosol)

3. Glutaredoxin reductase, EC 1.8.4.2
   Glutaredoxin (oxidized) + 2 Reduced glutathione → Glutaredoxin (reduced) + Oxidized glutathione  (cytosol)
   Genes: WP_011450290.1 or WP_011451209.1

4. SCYSSL
   2 Reduced glutathione + S-Sulfo-L-cysteine ⇌ L-Cysteine + Oxidized glutathione + H+ + Sulfite  (cytosol)

5. IMP cyclohydrolase, EC 3.5.4.10
   5-Formamido-1-(5-phospho-D-ribosyl)imidazole-4-carboxamide → H2O + IMP  (cytosol)
   Genes: WP_044108209.1

6. Succinyldiaminopimelate transaminase, EC 2.6.1.17
   L-Glutamate + N-Succinyl-2-L-amino-6-oxoheptanedioate → 2-Oxoglutarate + N-Succinyl-LL-2,6-diaminoheptanedioate  (cytosol)